MapMan bin: RNA biosynthesis > RNA polymerase II-dependent transcription > transcription initiation > TFIIf basal transcription factor heterodimer
Species: Panicum hallii
Database: MapMan bin assignment (PLAZA 5.0)
Identifier: 15.3.3.4
Parent bin: RNA biosynthesis > RNA polymerase II-dependent transcription > transcription initiation
Child terms with annotated genes: RNA biosynthesis > RNA polymerase II-dependent transcription > transcription initiation > TFIIf basal transcription factor heterodimer > subunit alpha (2); RNA biosynthesis > RNA polymerase II-dependent transcription > transcription initiation > TFIIf basal transcription factor heterodimer > subunit beta (5)

RNA biosynthesis > RNA polymerase II-dependent transcription > transcription initiation > TFIIf basal transcription factor heterodimer > subunit alpha (2):
Pahal.9G530100, Pahal.9G287800

RNA biosynthesis > RNA polymerase II-dependent transcription > transcription initiation > TFIIf basal transcription factor heterodimer > subunit beta (5):
Pahal.3G217000, Pahal.5G140450, Pahal.5G141300, Pahal.5G141700, Pahal.5G141800
